Pyrimidine salvage in Ramlibacter tataouinensis TTB310

Genome GCF_000215705.1 (Betaproteobacteria); 6 of 11 orthologous groups present.

- SsnA, Cytosine deaminase (COG0402; EC 3.5.4.1): RTA_RS10935 (WP_041675357.1, 423 aa), RTA_RS16460 (WP_013902563.1, 428 aa)
  cytosine + H2O + H(+) = uracil + NH4(+)
- Upp, Uracil phosphoribosyltransferase (COG0035; EC 2.4.2.9): RTA_RS10880 (WP_013901452.1, 209 aa)
  UMP + diphosphate = 5-phospho-alpha-D-ribose 1-diphosphate + uracil
- PyrR, Uracil phosphoribosyltransferase (COG2065; EC 2.4.2.9): RTA_RS17440 (WP_013902753.1, 167 aa)
  UMP + diphosphate = 5-phospho-alpha-D-ribose 1-diphosphate + uracil
- NrdB, Ribonucleotide reductase beta subunit (COG0208; EC 1.17.4.1): RTA_RS17670 (WP_013902798.1, 406 aa)
  a 2'-deoxyribonucleoside 5'-diphosphate + [thioredoxin]-disulfide + H2O = a ribonucleoside 5'-diphosphate + [thioredoxin]-dithiol
- NrdA, Ribonucleotide reductase alpha subunit (COG0209; EC 1.17.4.1): RTA_RS17665 (WP_013902797.1, 968 aa)
  a 2'-deoxyribonucleoside 5'-diphosphate + [thioredoxin]-disulfide + H2O = a ribonucleoside 5'-diphosphate + [thioredoxin]-dithiol
- URH1, Pyrimidine-specific ribonucleoside hydrolase (COG1957; EC 3.2.2.8): RTA_RS01980 (WP_013899697.1, 329 aa)
  a pyrimidine ribonucleoside + H2O = a pyrimidine nucleobase + D-ribose
Not found in this genome: Cdd (COG0295), Udk (COG0572), DeoA (COG0213), Tdk (COG1435), Udp (COG2820)
